Pyridoxal 5'-phosphate biosynthesis in Pyricularia grisea

Class: Cofactor biosynthesis. Proteins placed by automatic annotation (unreviewed entries).

Member: pyridoxal 5'-phosphate synthase (glutamine hydrolyzing) (EC 4.3.3.6). Genes: PgNI_01906 (A0A6P8BH67)
  aldehydo-D-ribose 5-phosphate + D-glyceraldehyde 3-phosphate + L-glutamine = pyridoxal 5'-phosphate + L-glutamate + phosphate + 3 H2O + H(+) [RHEA:31507]
